Alpha-glycerophosphate cycle in Lutzomyia longipalpis

Class: Phospholipid metabolism. Proteins placed by automatic annotation (unreviewed entries).

Member: glycerol-3-phosphate dehydrogenase (NAD(+)) (EC 1.1.1.8). Genes: LLOJ002548 (A0A1B0CDX8)
  sn-glycerol 3-phosphate + NAD(+) = dihydroxyacetone phosphate + NADH + H(+) [RHEA:11092]
